# Protein biosynthesis > aminoacyl-tRNA synthetase activities > tyrosine-tRNA ligase

Organism: Daucus carota
Source: MapMan bin assignment (PLAZA 5.0)

Genes assigned to this bin (2):
- DCAR_005998
- DCAR_013227

Identifier: 17.2.21
Parent bin: Protein biosynthesis > aminoacyl-tRNA synthetase activities
